Pathway: Arginine biosynthesis - Rhizobium bangladeshense
KEGG pathway rban00220
Organism: Rhizobium bangladeshense (Prokaryotes > Bacteria > Alphaproteobacteria > Rhizobium)
Projected from a reference pathway through KEGG orthologs, so not all of it need apply to this organism.
Class: Metabolism > Amino acid metabolism

[Ornithine biosynthesis, glutamate => ornithine (module M00028, complete in this genome)]
(1) L-Glutamate => N-Acetyl-L-glutamate. Acetyl-CoA + L-Glutamate <=> CoA + N-Acetyl-L-glutamate (R00259, EC 2.3.1.1). Catalysed by glutamate N-acetyltransferase / amino-acid N-acetyltransferase: argJ (J2J98_19150).
(2) N-Acetyl-L-glutamate => N-Acetyl-L-glutamate 5-phosphate. ATP + N-Acetyl-L-glutamate <=> ADP + N-Acetyl-L-glutamate 5-phosphate (R02649, EC 2.7.2.8). Catalysed by acetylglutamate kinase: argB (J2J98_02125).
(3) N-Acetyl-L-glutamate 5-phosphate => N-Acetyl-L-glutamate 5-semialdehyde. N-Acetyl-L-glutamate 5-semialdehyde + Orthophosphate + NADP+ <=> N-Acetyl-L-glutamate 5-phosphate + NADPH + H+ (R03443, EC 1.2.1.38). Catalysed by N-acetyl-gamma-glutamyl-phosphate reductase: argC (J2J98_07785).
(4) N-Acetyl-L-glutamate 5-semialdehyde => N-Acetylornithine. N-Acetylornithine + 2-Oxoglutarate <=> N-Acetyl-L-glutamate 5-semialdehyde + L-Glutamate (R02283, EC 2.6.1.11). Catalysed by acetylornithine/N-succinyldiaminopimelate aminotransferase: J2J98_02510.
(5) N-Acetylornithine => L-Ornithine. N-Acetylornithine + H2O <=> Acetate + L-Ornithine (R00669, EC 3.5.1.16). Catalysed by acetylornithine deacetylase: argE (J2J98_23280), J2J98_26365. Alternatively: N-Acetylornithine + L-Glutamate <=> L-Ornithine + N-Acetyl-L-glutamate (R02282, EC 2.3.1.35). Catalysed by glutamate N-acetyltransferase / amino-acid N-acetyltransferase: argJ.

[Arginine biosynthesis, ornithine => arginine (module M00844, complete in this genome)]
(1) Carbamoyl phosphate + L-Ornithine => L-Citrulline. Carbamoyl phosphate + L-Ornithine <=> Orthophosphate + L-Citrulline (R01398, EC 2.1.3.3). Catalysed by ornithine carbamoyltransferase: argF (J2J98_02515).
(2) L-Citrulline + L-Aspartate => N-(L-Arginino)succinate. ATP + L-Citrulline + L-Aspartate <=> AMP + Diphosphate + N-(L-Arginino)succinate (R01954, EC 6.3.4.5). Catalysed by argininosuccinate synthase: J2J98_12995, J2J98_19965.
(3) N-(L-Arginino)succinate => L-Arginine + Fumarate. N-(L-Arginino)succinate <=> Fumarate + L-Arginine (R01086, EC 4.3.2.1). Catalysed by argininosuccinate lyase: argH (J2J98_19290).

[Ornithine-ammonia cycle (module M00978, partly present)]
(1) Ammonia => L-Glutamine. ATP + L-Glutamate + Ammonia <=> ADP + Orthophosphate + L-Glutamine (R00253, EC 6.3.1.2). Catalysed by glutamine synthetase: J2J98_03525, J2J98_06580, glnA (J2J98_10535), J2J98_14575, J2J98_15630, glnA (J2J98_26155).
(2) L-Glutamine => Carbamoyl phosphate. 2 ATP + L-Glutamine + HCO3- + H2O <=> 2 ADP + Orthophosphate + L-Glutamate + Carbamoyl phosphate (R00575, EC 6.3.5.5). Catalysed by carbamoyl-phosphate synthase large subunit: carB (J2J98_15000); carbamoyl-phosphate synthase small subunit: carA (J2J98_14935).
(3) Carbamoyl phosphate => L-Citrulline. Reaction R01398 (argF), as in step 1 of module M00844.
(4) L-Citrulline => N-(L-Arginino)succinate. Reaction R01954 (J2J98_12995, J2J98_19965), as in step 2 of module M00844.
(5) N-(L-Arginino)succinate => L-Arginine. Reaction R01086 (argH), as in step 3 of module M00844.
(6) L-Arginine => CO2 + Ammonia. Reaction R13308. No gene is listed for this step.

[Further reactions]
- N-Acetyl-L-citrulline => L-Citrulline. N-Acetyl-L-citrulline + H2O <=> Acetate + L-Citrulline (R09107, EC 3.5.1.16). Catalysed by acetylornithine deacetylase: argE, J2J98_26365.
- L-Arginine => L-Ornithine + Urea. L-Arginine + H2O <=> L-Ornithine + Urea (R00551, EC 3.5.3.1). Catalysed by arginase: rocF (J2J98_19600).
- L-Glutamate <=> Ammonia. L-Glutamate + NAD+ + H2O <=> 2-Oxoglutarate + Ammonia + NADH + H+ (R00243, EC 1.4.1.2). Catalysed by glutamate dehydrogenase: J2J98_20855.
- L-Glutamine => Ammonia. L-Glutamine + H2O <=> L-Glutamate + Ammonia (R00256, EC 3.5.1.2, 6.3.5.5). Catalysed by glutaminase: J2J98_11585; carbamoyl-phosphate synthase large subunit: carB; carbamoyl-phosphate synthase small subunit: carA; phosphoribosylformylglycinamidine synthase subunit PurQ / glutaminase: purQ (J2J98_11435).
- Urea <=> Urea-1-carboxylate. ATP + Urea + HCO3- <=> ADP + Orthophosphate + Urea-1-carboxylate (R00774, EC 6.3.4.6). Catalysed by urea/guanidine carboxylase: uca (J2J98_28460).
- Urea-1-carboxylate => CO2. Urea-1-carboxylate + H2O <=> 2 CO2 + 2 Ammonia (R00005, EC 3.5.1.54). Catalysed by allophanate hydrolase: atzF (J2J98_28465).
- Urea => Ammonia + HCO3-. Urea + 2 H2O <=> HCO3- + 2 Ammonia (R13420, EC 3.5.1.5). Catalysed by urease subunit alpha: ureC (J2J98_16695); urease subunit beta: J2J98_16710; urease subunit gamma: J2J98_16720.
- 2-Oxoglutarate => L-Glutamate. L-Aspartate + 2-Oxoglutarate <=> Oxaloacetate + L-Glutamate (R00355, EC 2.6.1.1). Catalysed by aspartate aminotransferase: J2J98_15110, J2J98_26630.

[Compounds on the reference map, across all species]
CO2; Ammonia; L-Glutamate; 2-Oxoglutarate; L-Aspartate; L-Arginine; L-Glutamine; L-Ornithine; Urea; Fumarate; Carbamoyl phosphate; L-Citrulline; N-Acetylornithine; N-Acetyl-L-glutamate; Urea-1-carboxylate; N-Acetyl-L-glutamate 5-semialdehyde; N-(L-Arginino)succinate; N-Acetyl-L-glutamate 5-phosphate; N-Acetyl-L-citrulline; LysW-L-glutamate; LysW-L-glutamyl 5-phosphate; LysW-L-glutamate 5-semialdehyde; LysW-L-ornithine

[Modules complete in this genome]
- Ornithine biosynthesis, glutamate => ornithine (M00028)
- Arginine biosynthesis, ornithine => arginine (M00844)

[Related pathways]
- Citrate cycle (TCA cycle); Pyrimidine metabolism; Alanine, aspartate and glutamate metabolism; Arginine and proline metabolism; D-Amino acid metabolism; Nitrogen metabolism
